Organism: Setaria viridis
Source: MapMan bin assignment (PLAZA 5.0)

Genes assigned to this bin (1):
- LOC117838276 (beta-adaptin-like protein C)

MapMan bin: Vesicle trafficking > post-Golgi trafficking > clathrin coated vesicle (CCV) machinery > AP-1 trans-Golgi network cargo adaptor complex > large subunit beta (AP1/2B)
Identifier: 22.3.1.2.2
Parent bin: Vesicle trafficking > post-Golgi trafficking > clathrin coated vesicle (CCV) machinery > AP-1 trans-Golgi network cargo adaptor complex
